glysoja_026268 targets
Glycine soja, PlantRegMap

Method: promoter motif matches that lie in conserved elements or pass the FunTFBS conservation filter

Targets with a functional binding site (FunTFBS) (6):
glysoja_000680, glysoja_005106, glysoja_012450, glysoja_014663, glysoja_017883, glysoja_033973

Targets with a motif in a conserved element (104):
glysoja_000592, glysoja_001886, glysoja_002998, glysoja_003199, glysoja_003502, glysoja_003635, glysoja_003671, glysoja_003681, glysoja_005009, glysoja_005138, glysoja_006099, glysoja_006779, glysoja_007312, glysoja_007411, glysoja_009325, glysoja_009662, glysoja_009729, glysoja_009987, glysoja_010387, glysoja_010508, glysoja_010509, glysoja_012674, glysoja_013084, glysoja_013313, glysoja_013866,
glysoja_014374, glysoja_014780, glysoja_014896, glysoja_015434, glysoja_015621, glysoja_015624, glysoja_015918, glysoja_015943, glysoja_016285, glysoja_016348, glysoja_016553, glysoja_017270, glysoja_018646, glysoja_018814, glysoja_018817, glysoja_019171, glysoja_019506, glysoja_019603, glysoja_020274, glysoja_020354, glysoja_020611, glysoja_021133, glysoja_021436, glysoja_022061, glysoja_022091,
glysoja_022813, glysoja_022915, glysoja_023071, glysoja_023282, glysoja_023616, glysoja_025370, glysoja_025460, glysoja_025531, glysoja_025957, glysoja_026056, glysoja_026967, glysoja_027160, glysoja_027424, glysoja_027536, glysoja_027540, glysoja_027793, glysoja_028113, glysoja_028395, glysoja_028769, glysoja_030161, glysoja_030593, glysoja_031012, glysoja_031124, glysoja_031198, glysoja_031562,
glysoja_033473, glysoja_034409, glysoja_034478, glysoja_034901, glysoja_035196, glysoja_035264, glysoja_035265, glysoja_035306, glysoja_036782, glysoja_036794, glysoja_037886, glysoja_038879, glysoja_040632, glysoja_040828, glysoja_041054, glysoja_041237, glysoja_042154, glysoja_042221, glysoja_042305, glysoja_042731, glysoja_044007, glysoja_044795, glysoja_045559, glysoja_046706, glysoja_047457,
glysoja_047626, glysoja_048015, glysoja_049019, glysoja_049656
